Clusters of the STRING functional association network
Organism: Burkholderia cenocepacia

Mixed, incl. Ascorbate and aldarate metabolism, and Galactonate catabolic process: DM40_1010, DM40_1321, DM40_1322, DM40_1323, DM40_1324, DM40_1328, DM40_1329, DM40_1592, gudD, DM40_289, DM40_290, DM40_291, garD, kdgD, DM40_3166, DM40_3362, DM40_3366, araD, DM40_4063, DM40_4064, DM40_4065, DM40_4066, DM40_4979, DM40_4983, DM40_4984, DM40_4985, DM40_4986, DM40_5310, DM40_5311, DM40_5654, DM40_717
Ascorbate and aldarate metabolism, and Galactonate catabolic process: DM40_1010, DM40_1321, DM40_1322, DM40_1323, DM40_1324, DM40_1328, DM40_1329, DM40_1592, gudD, DM40_289, DM40_290, DM40_291, garD, kdgD, DM40_3166, DM40_3362, DM40_3366, araD, DM40_5310, DM40_5311, DM40_5654, DM40_717
Mixed, incl. Galactonate catabolic process, and Nucleoplasm: DM40_1321, DM40_1322, DM40_1323, DM40_1324, DM40_1328, DM40_1329, DM40_289, DM40_290, DM40_291, DM40_3362, DM40_3366
Galactonate catabolic process, and Transcription regulator IclR, N-terminal: DM40_1321, DM40_1322, DM40_1323, DM40_1324, DM40_291
Ascorbate and aldarate metabolism, and Pentose catabolic process: DM40_1010, DM40_1592, gudD, garD, kdgD, DM40_3166, araD, DM40_5310, DM40_5311, DM40_5654, DM40_717
D-Glucarate dehydratase-like, and Dicarboxylic acid catabolic process: DM40_1010, gudD, garD, kdgD, DM40_717
Mixed, incl. Pentose catabolic process, and Alpha-ketoglutaric semialdehyde dehydrogenase: DM40_3166, araD, DM40_5310, DM40_5311, DM40_5654
Mixed, incl. Galactonate dehydratase activity, and Lignin catabolic process: DM40_4979, DM40_4983, DM40_4984, DM40_4985, DM40_4986
DNA-directed DNA polymerase activity: DM40_103, holA, DM40_1664, dnaQ, dnaX, holB, dnaE, DM40_3354, dnaE-2, DM40_429, DM40_430, DM40_989
Mixed, incl. Lignin catabolic process, and Gram-negative porin: DM40_4963, DM40_4964, DM40_4965, DM40_4966, DM40_4967, DM40_4968
Mixed, incl. Malate/L-lactate dehydrogenase, and Cell activation: DM40_4175, DM40_4176, yveA, DM40_4178, DM40_4179, DM40_4180, DM40_4181, DM40_4182, DM40_4183, DM40_4184, DM40_5589, dapA-3, DM40_569
Mixed, incl. Cell activation, and N-acetylneuraminate catabolic process: DM40_4178, DM40_4179, DM40_4180, DM40_4181, dapA-3
DNA polymerase III complex, and Helix-hairpin-helix motif: DM40_103, holA, dnaQ, dnaX, holB, dnaE
Malate/L-lactate dehydrogenase, and Sodium Bile acid symporter family: DM40_4175, DM40_4176, yveA, DM40_5589, DM40_569
Mixed, incl. NAD-binding of NADP-dependent 3-hydroxyisobutyrate dehydrogenase, and Hydroxypyruvate isomerase-like: DM40_1018, DM40_1019, Hgd_3, DM40_3060, DM40_3061, DM40_3062, DM40_3063, DM40_3064, DM40_5726, DM40_5727, DM40_5728
Mixed, incl. Hydroxypyruvate isomerase-like, and Class II aldolase/adducin N-terminal: Hgd_3, DM40_3060, DM40_3061, DM40_3063, DM40_3064
Major facilitator superfamily domain, and Lactonase, 7-bladed beta propeller: DM40_1011, DM40_1485, DM40_214, DM40_2317, DM40_2824, DM40_2825, DM40_2979, DM40_3115, DM40_3116, DM40_3152, DM40_3368, DM40_3456, DM40_3589, DM40_3639, DM40_3665, exuT, DM40_4315, DM40_4316, DM40_4545, DM40_4546, cutC, DM40_5407, DM40_5485, DM40_54, DM40_5563, DM40_5564, DM40_5588, DM40_5647, DM40_5648
Major facilitator superfamily domain, and Choline dehydrogenase activity: DM40_1011, DM40_1485, DM40_214, DM40_2317, DM40_3115, DM40_3116, DM40_3152, DM40_3368, DM40_3456, DM40_3589, DM40_3639, DM40_3665, exuT, DM40_4315, DM40_4316, DM40_4545, DM40_4546, DM40_5407, DM40_5485, DM40_5563, DM40_5564, DM40_5588
Mixed, incl. Sugar transporter, conserved site, and Sugar phosphate transporter: DM40_1011, DM40_1485, DM40_214, DM40_2317, DM40_3115, DM40_3116, DM40_3152, DM40_3456, DM40_3639, DM40_5485, DM40_5563, DM40_5564, DM40_5588
Sugar transporter, conserved site, and Sugar phosphate transporter: DM40_1011, DM40_1485, DM40_214, DM40_2317, DM40_3639, DM40_5485, DM40_5588
Sugar phosphate transporter, and Major facilitator superfamily: DM40_3589, DM40_3665, exuT, DM40_4315, DM40_4316, DM40_5407
Lactonase, 7-bladed beta propeller, and Copper: DM40_2824, DM40_2825, DM40_2979, cutC, DM40_5647, DM40_5648
Bacterial transcriptional regulator, and This entry represents the C-terminal ligand binding domain of many members of the GntR family. This domain probably binds to a range of effector molecules that regulate the transcription of genes through the action of the N-terminal DNA-binding ...: DM40_1343, DM40_1481, DM40_1684, DM40_1829, DM40_1861, DM40_2179, DM40_2772, DM40_3058, DM40_3200, DM40_3295, DM40_3372, DM40_3638, DM40_3640, DM40_3681, DM40_4062, DM40_4313, DM40_4352, DM40_4383, DM40_4684, DM40_4973, DM40_4978, DM40_513, DM40_5501, DM40_5502, DM40_5503, DM40_5504, DM40_5534, DM40_5535, DM40_5536, DM40_5568, DM40_5569, DM40_5659, DM40_633, DM40_634, DM40_635, pxpA
Helix_turn_helix isocitrate lyase regulation, and This entry represents the C-terminal ligand binding domain of many members of the GntR family. This domain probably binds to a range of effector molecules that regulate the transcription of genes through the action of the N-terminal DNA-binding ...: DM40_1343, DM40_1481, DM40_1684, DM40_1829, DM40_1861, DM40_2179, DM40_2772, DM40_3058, DM40_3200, DM40_3295, DM40_3372, DM40_3681, DM40_4062, DM40_4313, DM40_4352, DM40_4383, DM40_4684, DM40_4973, DM40_4978, DM40_513, DM40_5568, DM40_5569, DM40_5659
Transcription regulator IclR, N-terminal: DM40_1481, DM40_1861, DM40_3200, DM40_3295, DM40_3681, DM40_4062, DM40_4313, DM40_4383, DM40_4684, DM40_4973, DM40_513, DM40_5569
Transcription regulator IclR, N-terminal: DM40_1481, DM40_3200, DM40_3681, DM40_4313, DM40_4684, DM40_4973, DM40_513
Helix_turn_helix isocitrate lyase regulation: DM40_1861, DM40_3295, DM40_4062, DM40_4383, DM40_5569
This entry represents the C-terminal ligand binding domain of many members of the GntR family. This domain probably binds to a range of effector molecules that regulate the transcription of genes through the action of the N-terminal DNA-binding ...: DM40_1829, DM40_3058, DM40_3372, DM40_4352, DM40_5659
Cyclophilin-like domain superfamily, and D-Glutamine and D-glutamate metabolism: DM40_3638, DM40_633, DM40_634, DM40_635, pxpA
Mixed, incl. Helix-turn-helix XRE-family like proteins, and HipA-like, C-terminal: DM40_1811, DM40_1812, DM40_1813, map, DM40_253, DM40_2690, DM40_3032, DM40_307, DM40_3250, DM40_3314, DM40_3341, DM40_3342, hutC-2, DM40_3416, DM40_4387, DM40_4388, DM40_4535, DM40_4860, DM40_5087, DM40_5088, DM40_588, DM40_627
Helix-turn-helix XRE-family like proteins, and HipA-like, C-terminal: DM40_2690, DM40_307, DM40_3250, DM40_3314, DM40_3341, DM40_3342, hutC-2, DM40_3416, DM40_4387, DM40_4388, DM40_4535, DM40_4860, DM40_5087, DM40_5088, DM40_588, DM40_627
Helix-turn-helix XRE-family like proteins, and Acetyltransferase (GNAT) domain: DM40_2690, DM40_307, DM40_3314, DM40_3416, DM40_4535, DM40_4860, DM40_588, DM40_627
Primosome, and DNA replication initiation: dnaB, ssb, dnaG, dnaA, priA
Mostly uncharacterized, incl. Putative glycolipid-binding, and Putative MFS transporter YjiJ: DM40_3673, DM40_3746, DM40_3747, DM40_3748, DM40_4128, DM40_4129, DM40_4130, lpxO, DM40_4132, DM40_4650, DM40_4842, DM40_5056, DM40_5395, DM40_5484, DM40_5661, DM40_5662, DM40_5663, DM40_5664
Mostly uncharacterized, incl. Putative glycolipid-binding, and Putative MFS transporter YjiJ: DM40_3673, DM40_3746, DM40_3747, DM40_3748, DM40_4650, DM40_4842, DM40_5056, DM40_5395, DM40_5484, DM40_5661, DM40_5662, DM40_5663, DM40_5664
Mixed, incl. Transposase activity, and Dicarboxylic acid transport: DM40_4842, DM40_5056, DM40_5484, DM40_5661, DM40_5662, DM40_5663, DM40_5664
Mixed, incl. Putative glycolipid-binding, and Putative MFS transporter YjiJ: DM40_3673, DM40_3746, DM40_3747, DM40_3748, DM40_4650, DM40_5395
Mixed, incl. Aspartyl/Asparaginyl beta-hydroxylase, and Acyl-coenzyme A:6-aminopenicillanic acid acyl-transferase: DM40_4128, DM40_4129, DM40_4130, lpxO, DM40_4132
Mixed, incl. NlpC/P60 family, and Regulation of cell cycle: DM40_1636, DM40_1637, minC, minD, minE, DM40_2463, DM40_2483, DM40_2484, DM40_2485, DM40_2487, mltG, DM40_2491, DM40_2492, DM40_2701, DM40_273, DM40_4013, DM40_4715, DM40_750, DM40_751, DM40_984
Mixed, incl. TatD related DNase, and Lytic endotransglycosylase activity: DM40_2483, DM40_2484, DM40_2485, DM40_2487, mltG, DM40_2491, DM40_2492
